Riboflavin metabolism - Flavobacterium endoglycinae
KEGG pathway fen00740
Organism: Flavobacterium endoglycinae (Prokaryotes > Bacteria > Bacteroidota > Flavobacterium)
The steps and any description are KEGG's general ones. This genome's genes are matched to them by orthology.
Class: Metabolism > Metabolism of cofactors and vitamins

## Riboflavin biosynthesis, plants and bacteria, GTP => riboflavin/FMN/FAD (module M00125, partly present)
1. GTP => 2,5-Diamino-6-(5-phospho-D-ribosylamino)pyrimidin-4(3H)-one. GTP + 4 H2O <=> Formate + 2,5-Diamino-6-(5-phospho-D-ribosylamino)pyrimidin-4(3H)-one + 2 Orthophosphate (R00425, EC 3.5.4.25). Catalysed by 3,4-dihydroxy 2-butanone 4-phosphate synthase / GTP cyclohydrolase II: ribB (J0383_04685).
2. 2,5-Diamino-6-(5-phospho-D-ribosylamino)pyrimidin-4(3H)-one => 5-Amino-6-(5'-phosphoribosylamino)uracil. 2,5-Diamino-6-(5-phospho-D-ribosylamino)pyrimidin-4(3H)-one + H2O <=> 5-Amino-6-(5'-phosphoribosylamino)uracil + Ammonia (R03459, EC 3.5.4.26). Catalysed by diaminohydroxyphosphoribosylaminopyrimidine deaminase / 5-amino-6-(5-phosphoribosylamino)uracil reductase: ribD (J0383_15975).
3. 5-Amino-6-(5'-phosphoribosylamino)uracil => 5-Amino-6-(5'-phospho-D-ribitylamino)uracil. 5-Amino-6-(5'-phospho-D-ribitylamino)uracil + NADP+ <=> 5-Amino-6-(5'-phosphoribosylamino)uracil + NADPH + H+ (R03458, EC 1.1.1.193). Catalysed by diaminohydroxyphosphoribosylaminopyrimidine deaminase / 5-amino-6-(5-phosphoribosylamino)uracil reductase: ribD.
4. 5-Amino-6-(5'-phospho-D-ribitylamino)uracil => 5-Amino-6-(1-D-ribitylamino)uracil. Reaction R07280. No gene is listed for this step.
5. New starting compound: D-Ribulose 5-phosphate => L-3,4-Dihydroxybutan-2-one 4-phosphate. D-Ribulose 5-phosphate <=> L-3,4-Dihydroxybutan-2-one 4-phosphate + Formate (R07281, EC 4.1.99.12). Catalysed by 3,4-dihydroxy 2-butanone 4-phosphate synthase: ribB (J0383_21160); 3,4-dihydroxy 2-butanone 4-phosphate synthase / GTP cyclohydrolase II: ribB.
6. 5-Amino-6-(1-D-ribitylamino)uracil + L-3,4-Dihydroxybutan-2-one 4-phosphate => 6,7-Dimethyl-8-(D-ribityl)lumazine. 5-Amino-6-(1-D-ribitylamino)uracil + L-3,4-Dihydroxybutan-2-one 4-phosphate <=> 6,7-Dimethyl-8-(D-ribityl)lumazine + 2 H2O + Orthophosphate (R04457, EC 2.5.1.78). Catalysed by 6,7-dimethyl-8-ribityllumazine synthase: J0383_14965.
7. 6,7-Dimethyl-8-(D-ribityl)lumazine => Riboflavin. 2 6,7-Dimethyl-8-(D-ribityl)lumazine <=> Riboflavin + 5-Amino-6-(1-D-ribitylamino)uracil (R00066, EC 2.5.1.9). Catalysed by riboflavin synthase: J0383_12875.
8. Riboflavin => FMN. ATP + Riboflavin <=> ADP + FMN (R00549, EC 2.7.1.26). Catalysed by riboflavin kinase / FMN adenylyltransferase: J0383_12175.
9. FMN => FAD. ATP + FMN <=> Diphosphate + FAD (R00161, EC 2.7.7.2). Catalysed by riboflavin kinase / FMN adenylyltransferase: J0383_12175.

## Compounds on the reference map, across all species
FAD; GTP; FMN; D-Ribulose 5-phosphate; Dimethylallyl diphosphate; Riboflavin; Ribitol; Reduced riboflavin; 5-Amino-6-(5'-phosphoribosylamino)uracil; 2,5-Diamino-6-(5-phospho-D-ribosylamino)pyrimidin-4(3H)-one; FADH2; Prenol; Lumichrome; Reduced FMN; Dimethylbenzimidazole; 6,7-Dimethyl-8-(D-ribityl)lumazine; 5-Amino-6-(5'-phospho-D-ribitylamino)uracil; 5-Amino-6-(1-D-ribitylamino)uracil; 7-Hydroxy-6-methyl-8-ribityllumazine; L-3,4-Dihydroxybutan-2-one 4-phosphate; 2-Amino-5-formylamino-6-(5-phospho-D-ribosylamino)pyrimidin-4(3H)-one; 2,5-Diamino-6-(5-phospho-D-ribitylamino)pyrimidin-4(3H)-one; Dimethylallyl phosphate; Prenylated FMNH2

## Related pathways
  Pentose phosphate pathway; Pentose and glucuronate interconversions; Purine metabolism; Porphyrin metabolism; Terpenoid backbone biosynthesis
